# Protein homeostasis > ubiquitin-proteasome system > 26S proteasome > 19S regulatory particle > ATPase components > regulatory component RPT6

Organism: Chara braunii
Source: MapMan bin assignment (PLAZA 5.0)

Genes assigned to this bin (1):
- CBR_g40799

Identifier: 19.2.5.2.1.6
Parent bin: Protein homeostasis > ubiquitin-proteasome system > 26S proteasome > 19S regulatory particle > ATPase components
